Response to iron deficiency

Organism: Oryza barthii
Source: Plant Reactome R-OBA-9025714

Inferred computationally, by protein orthology, from the curated rice pathway; names of forms and residue numbers follow that pathway's proteins.

Parent pathway: Inorganic nutrients metabolism
Child pathways:
- Mugineic acid biosynthesis (followed by: Iron uptake and transport in root vascular system)
- Iron uptake and transport in root vascular system

Members (sub-pathways included) (12): OBART01G12260, OBART01G13590, OBART02G26040, OBART03G09810, OBART03G14630, OBART03G28730, OBART03G28760, OBART04G20380, OBART05G02470, OBART07G09340, OBART07G18540, OBART07G27070